Virion - Lassa virus and SFTS virus - Atta colombica
KEGG pathway acoc03273
Organism: Atta colombica (Eukaryotes > Animals > Insects > Hymenoptera)
Projected from a reference pathway through KEGG orthologs, so not all of it need apply to this organism.
Only part of this genome's gene assignments is listed here.
Class: Genetic Information Processing > Information processing in viruses

## Genes
  108686998: dystroglycan 1 [K06265]
  Lamp1 (108693519): lysosomal-associated membrane protein 1/2 [K06528]
  zip (108685674): myosin heavy chain 9/10/11/14 [K10352]
